EMBL GEMs Campylobacter insulaenigrae NCTC 12927, a genome-scale metabolic model of Campylobacter insulaenigrae NCTC 12927: subsystems with one or two reactions
The model file names no subsystems; reactions are grouped by the subsystem or pathway that their identifiers have in BiGG, VMH, KEGG or MetaCyc, so a group may be only a fragment of its pathway.

- (R)-3-Hydroxydodecanoyl-[acyl-carrier protein] + CoA ⇌ Acyl carrier protein + (R)-3-Hydroxydodecanoyl-CoA in the cytosol. 3 Hydroxyacyl ACPCoA Transacylase, no gene assigned.
- 3-Oxododecanoyl-CoA + H+ + NADPH ⇌ NADP+ + (R)-3-Hydroxydodecanoyl-CoA in the cytosol. R  Hydroxyacyl CoANADP oxidoreductase, no gene assigned.
Subsystem: PHAs Metabolism

- Acetyl-CoA + Dodecanoyl CoA n C120CoA ⇌ 3-Oxotetradecanoyl-CoA + CoA in the cytosol. Acetyl CoA C acyltransferase  dodecanoyl CoA, no gene assigned.
- NAD+ + Dodecanoyl CoA n C120CoA ⇌ H+ + NADH + Trans Dodec 2 enoyl CoA in the cytosol. Acyl CoA dehydrogenase  dodecanoyl CoA, no gene assigned.
Subsystem: Lipids

- N-Acetyl-D-glucosamine 6-phosphate ⇌ N-Acetyl-D-glucosamine 1-phosphate in the cytosol. Phosphoacetylglucosamine mutase (EC 5.4.2.3), no gene assigned.
Subsystem: Aminosugars metabolism

- CoA + H2O → 2 H+ + Pantetheine 4'-phosphate + Adenosine 3',5'-bisphosphate in the cytosol. Acyl Carrier Protein Synthase (EC 3.6.1.-), encoded by acpS.
- D-4'-Phosphopantothenate + CTP + L-Cysteine → N-((R)-4-Phosphopantothenoyl)-L-cysteine + CDP + H+ + Phosphate in the cytosol. Phosphopantothenate-cysteine ligase (EC 6.3.2.5), encoded by coaBC.
Subsystem: Vitamins and Cofactor Biosynthesis

- DAMP + DATP ⇌ 2 DADP in the cytosol. Adenylate kinase (d form), no gene assigned.
- ATP + H+ + Sulfate → Adenosine 5'-phosphosulfate + Diphosphate in the cytosol. Sulfate adenylyltransferase (EC 2.7.7.4), encoded by CINS_RS01200.
Subsystem: Nucleotides

- 5-amino-1-(5-phospho-D-ribosyl)imidazole + 2 H+ → 4-Amino-5-hydroxymethyl-2-methylpyrimidine + Glycolaldehyde + Phosphate in the cytosol. 4 amino 5 hydroxymethyl 2 methylpyrimidine synthetase, encoded by thiC.
Subsystem: Thiamine metabolism

- 5-amino-1-(5-phospho-D-ribosyl)imidazole + CO2 ⇌ 5-amino-1-(5-phospho-D-ribosyl)imidazole-4-carboxylate + H+ in the cytosol. Phosphoribosylaminoimidazole carboxylase (EC 4.1.1.21), encoded by purE.
Subsystem: IMP Biosynthesis

- 2-Oxoglutarate + D-Alanine ⇌ D-Glutamate + Pyruvate in the cytosol. D-alanine transaminase (EC 2.6.1.21), encoded by CINS_RS05645.
Subsystem: Stickland Reaction

- 2-Demethylmenaquinone 8 + S-Adenosyl-L-methionine + H+ → S-Adenosyl-L-homocysteine + Menaquinol 8 in the cytosol. S-adenosylmethione:2-demthylmenaquinone methyltransferase (menaquinone 8), no gene assigned.
Subsystem: Ubiquinone Biosynthesis

- Acetoacetyl-ACP + 11 H+ + 3 Malonyl-[acyl-carrier protein] + 8 NADPH → 3 Acyl carrier protein + 3 CO2 + Decanoyl-ACP (n-C10:0ACP) + 4 H2O + 8 NADP+ in the cytosol. Fatty acid biosynthesis (n-C10:0), no gene assigned.
Subsystem: Fatty acid synthesis

- 2 H+ + Hydrogen peroxide + 2 Ferrocytochrome c-553 → 2 H2O + 2 Ferricytochrome c-553 in the cytosol. CCP (EC 1.11.1.5), encoded by CINS_RS00825.
Subsystem: ROS Detoxification

- H2O + CDP-Diacylglycerol Hp specific → CMP + 2 H+ + Phosphatidic acid Hp specific in the cytosol. CDAPPA HP (EC 3.6.1.26), no gene assigned.
- CTP + H+ + Phosphatidic acid Hp specific ⇌ Diphosphate + CDP-Diacylglycerol Hp specific in the cytosol. DASYN HP (EC 2.7.7.41), encoded by CINS_RS07325.
Subsystem: Glycerolipid Synthesis

- ATP + Ammonium + UTP → ADP + CTP + 2 H+ + Phosphate in the cytosol. CTP synthase  NH3 (EC 6.3.4.2), encoded by CINS_RS00065.
Subsystem: Nucleotide Metabolism

- 2-Dehydro-3-deoxy-D-gluconate [extracellular space] + H+ [extracellular space] ⇌ 2-Dehydro-3-deoxy-D-gluconate [cytosol] + H+ [cytosol]. 2-dehydro-3-deoxy-D-gluconate transport via proton symport, reversible, no gene assigned.
Subsystem: Secondary transporters

- (S)-Dihydroorotate + Menaquinone 6 ⇌ Orotate + Menaquinol 6 in the cytosol. DHORD3 (EC 1.3.3.1), encoded by CINS_RS03005.
Subsystem: UTP/CTP de novo Synthesis

- ATP + CoA + Octadecenoate (n-C18:1) → AMP + Octadecenoyl-CoA (n-C18:1CoA) + Diphosphate in the cytosol. Fatty acid  CoA ligase  octadecenoate, no gene assigned.
Subsystem: Fatty acid activation

- ATP + 8 CoA + 6 FAD + 7 H2O + Hexadecenoate (n-C16:1) + 7 NAD+ → 8 Acetyl-CoA + AMP + 6 FADH2 + 7 H+ + 7 NADH + Diphosphate in the cytosol. FAO11, no gene assigned.
- ATP + 9 CoA + 8 FAD + 8 H2O + 8 NAD+ + Octadecanoate (n-C18:0) → 9 Acetyl-CoA + AMP + 8 FADH2 + 8 H+ + 8 NADH + Diphosphate in the cytosol. Fatty acid oxidation (octadecanoate), no gene assigned.
Subsystem: Fatty Acid Metabolism

- CO2 + H+ + Ferredoxin (reduced form 4:2) → Formate + Ferredoxin (oxidized form 4:2) in the cytosol. Formate Dehydrogenase(Ferredoxin dependent), encoded by WP_039649326.1 or WP_039649328.1.
- H+ + 5,10-Methylenetetrahydrofolate + 2 NADH + Ferredoxin (oxidized form 4:2) ⇌ 5-Methyltetrahydrofolate + 2 NAD+ + Ferredoxin (reduced form 4:2) in the cytosol. 5,10-methylenetetrahydrofolate reductase (Ferredoxin) Electron bifurcating, no gene assigned.
Subsystem: Wood Ljungadhl Pathway

- Fumarate + H2O ⇌ L-Malate in the cytosol. Fumarase (EC 4.2.1.2), encoded by fumC.
- FADH2 + Fumarate → FAD + Succinate in the cytosol. Succinate dehydrogenase (EC 1.3.5.1), encoded by CINS_RS00425.
Subsystem: Citric Acid Cycle

- Alpha-D-Galactose 1-phosphate + H+ + UTP ⇌ Diphosphate + UDPgalactose in the cytosol. Galactose 1 phosphate uridylyltransferase (EC 2.7.7.64), no gene assigned.
Subsystem: Galactose metabolism

- 5 L Glutamyl L alanine → L-Alanine + 5-Oxoproline in the cytosol. GGLUCT2, no gene assigned.
Subsystem: Membrane Metabolism

- 4-Aminobutanoate [cytosol] + L-Glutamate [extracellular space] ⇌ L-Glutamate [cytosol] + 4-Aminobutanoate [extracellular space]. 4-aminobutyrate/glutamate antiport, no gene assigned.
Subsystem: Putative Transporters

- Glycolate + O2 → Glyoxylate + Hydrogen peroxide in the cytosol. Glycolate oxidase (EC 1.1.3.15), encoded by CINS_RS05870.
- Glyoxylate + H2O + NAD+ → 2 H+ + NADH + Oxalate in the cytosol. Glyoxylate oxidase, no gene assigned.
Subsystem: Glyoxylate and dicarboxylate metabolism

- L-Alanine + Reduced glutathione → Cys-Gly + 5 L Glutamyl L alanine in the cytosol. G glutamyltransferase (EC 2.3.2.2), encoded by ggt.
Subsystem: Other Amino Acid Metabolism

- CO2 + H2O ⇌ H+ + Bicarbonate in the cytosol. HCO3 equilibration reaction (EC 4.2.1.1), encoded by CINS_RS07190 (can also be spontaneous).
Subsystem: Butanoate metabolism

- Myo-Inositol + NAD+ → H+ + NADH + 2-Inosose in the cytosol. Inositol 2-dehydrogenase (EC 1.1.1.18), encoded by CINS_RS05140.
Subsystem: Central Metabolism

- Dihydroxyacetone phosphate → Methylglyoxal + Phosphate in the cytosol. Methylglyoxal synthase (EC 4.2.3.3), spontaneous (no gene).
- H+ + Methylglyoxal + NADPH → L-Lactaldehyde + NADP+ in the cytosol. L-Lactaldehyde:NADP+ 1-oxidoreductase (EC 1.2.1.49), no gene assigned.
Subsystem: Methylglyoxal Metabolism

- GTP + H+ + D-Mannose 1-phosphate → GDP-D-mannose + Diphosphate in the cytosol. Mannose 1 phosphate guanylyltransferase (EC 2.7.7.13), encoded by hddC or CINS_RS05935.
Subsystem: Fructose and mannose metabolism

- 2-C-methyl-D-erythritol 2,4-cyclodiphosphate + H+ → 1-hydroxy-2-methyl-2-(E)-butenyl 4-diphosphate + H2O in the cytosol. 2C-methyl-D-erythritol 2,4 cyclodiphosphate dehydratase, encoded by ispG.
Subsystem: Polyprenyl Metabolism

- H+ + NADH + Menaquinone 7 → NAD+ + Menaquinol 7 in the cytosol. NADH dehydrogenase  Menaquinone 7  no proton, encoded by CINS_RS04350.
- 2 H+ [cytosol] + Nitrate [cytosol] + Menaquinol 7 [cytosol] → H2O [cytosol] + Nitrite [cytosol] + 2 H+ [extracellular space] + Menaquinone 7 [cytosol]. Nitrate reductase, no gene assigned.
Subsystem: Membrane bioenergetics

- H+ + Nicotinate + 5-Phospho-alpha-D-ribose 1-diphosphate → Nicotinate D-ribonucleotide + Diphosphate in the cytosol. NAPRTase (EC 2.4.2.11), encoded by CINS_RS05685.
Subsystem: Nicotinate and nicotinamide metabolism

- ATP + H2O → ADP + H+ + Phosphate in the cytosol. Nucleoside-triphosphatase (ATP) (EC 3.6.4.9), encoded by dnaK or ftsH.
- ATP + H2O → ADP + H+ + Phosphate in the cytosol. ATP maintenance requirement (EC 3.6.1.15, 3.6.1.3, 3.6.1.5), spontaneous (no gene).
Subsystem: Biomass and maintenance functions

- Nitrate + Reduced thioredoxin → H2O + Nitrite + Oxidized thioredoxin in the cytosol. NTRARz, encoded by CINS_RS06390.
Subsystem: Nitrite metabolism

- ATP + 2 H2O + 5-Oxoproline → ADP + L-Glutamate + H+ + Phosphate in the cytosol. 5-Oxoproline amidohydrolase (ATP-hydrolysing) (ir) (EC 3.5.2.9), no gene assigned.
Subsystem: Glutathione metabolism

- H2O + 3'-Phosphoadenylyl sulfate → 2 H+ + Adenosine 3',5'-bisphosphate + Sulfate in the cytosol. PAPSSH (EC 3.6.2.2), no gene assigned.
- 8 H+ + Sulfite + 6 Periplasmic cytochromes c type - reduced → 3 H2O + Hydrogen sulfide + 6 Periplasmic cytochromes c type oxidized in the periplasm. Sulfite reductase (cytochrome) periplasmic, encoded by CINS_RS04915.
Subsystem: Sulfur metabolism

- CoA + FMN + H+ + Pyruvate → Acetyl-CoA + CO2 + Reduced FMN in the cytosol. PDH2, no gene assigned.
Subsystem: Glycolysis

- ATP + Diphosphate → ADP + Inorganic triphosphate in the cytosol. Polyphosphate kinase, encoded by CINS_RS04905.
Subsystem: Respiration

- ATP + N2-Formyl-N1-(5-phospho-D-ribosyl)glycinamide + L-Glutamine + H2O → ADP + 2-(Formamido)-N1-(5-phospho-D-ribosyl)acetamidine + L-Glutamate + 2 H+ + Phosphate in the cytosol. Phosphoribosylformylglycinamidine synthase (EC 6.3.5.3), encoded by purL and purQ and purS.
Subsystem: Nucleotides and nucleic acids

- ATP + D-Ribulose 5-phosphate → ADP + H+ + D-Ribulose 1,5-bisphosphate in the cytosol. Phosphoribulokinase (EC 2.7.1.19), encoded by CINS_RS01485.
Subsystem: Calvin cycle/Pentose phosphate pathway

- O2 + D-Ribulose 1,5-bisphosphate → 2-Phosphoglycolate + 3-Phospho-D-glycerate + 2 H+ in the cytosol. Ribulose-bisphosphate carboxylase (EC 4.1.1.39), no gene assigned.
Subsystem: Carbon fixation

- Succinate [cytosol] + Fumarate [extracellular space] ⇌ Fumarate [cytosol] + Succinate [extracellular space]. Succinate:fumarate antiporter, encoded by dcuC or CINS_RS01375 or CINS_RS02415.
Subsystem: FUM transport

- L-Allo-threonine → Acetaldehyde + Glycine in the cytosol. L-allo-Threonine Aldolase (EC 4.1.2.5), no gene assigned.
Subsystem: Glycine, serine, alanine, and threonine metabolism

- ATP [cytosol] + H2O [cytosol] + L-Threonine [extracellular space] → ADP [cytosol] + H+ [cytosol] + Phosphate [cytosol] + L-Threonine [cytosol]. L-threonine transport via ABC system, encoded by CINS_RS05325 and CINS_RS05335 and WP_039650496.1 and CINS_RS05345 and CINS_RS05350.
Subsystem: ATP-driven transport

- DUMP + Reduced FMN + 5,10-Methylenetetrahydrofolate → DTMP + FMN + 5,6,7,8-Tetrahydrofolate in the cytosol. TMDSf (EC 2.1.1.45), encoded by thyX.
Subsystem: Nucleotide interconversion

- H2O + UDP-N-acetyl-D-glucosamine → N-Acetyl-D-mannosamine + H+ + UDP in the cytosol. UDP-N-acetyl-D-glucosamine 2-epimerase (Hydrolysis) (EC 5.1.3.7), encoded by neuC.
Subsystem: Aminosugar metabolism